S-adenosyl-L-methionine biosynthesis in Malassezia globosa CBS 7966

Class: Amino-acid biosynthesis. Proteins placed by automatic annotation (unreviewed entries).

Sub-pathway: S-adenosyl-L-methionine from L-methionine
Step 1 of 1: methionine adenosyltransferase (EC 2.5.1.6). Genes: MGL_3045 (A8Q6S6)
  L-methionine + ATP + H2O = S-adenosyl-L-methionine + phosphate + diphosphate [RHEA:21080]
